Organism: Mus musculus (translated from human by orthology)

Regulation collected from pathway and interaction resources:
- Gata3 (Trans-acting T-cell-specific transcription factor GATA-3) induces transcription of [this gene product] [DoRothEA-A, HTRI, HTRIdb, PAZAR, DoRothEA confidence A; PMID 19559773]

Target: Bpifb1
Identifier: Q61114
Protein name: BPI fold-containing family B member 1